A KEGG organism pathway
Organism: Salvelinus fontinalis (brook trout) (Eukaryotes > Animals > Fishes > other Teleostei)
Genes are placed on KEGG's reference pathway by orthology. The organism may not use every step.

[Genes]
- 129833503: tumor necrosis factor receptor superfamily member 16 [K02583]
- ngfra (129833550): tumor necrosis factor receptor superfamily member 16 [K02583]
- nradd (129837797): tumor necrosis factor receptor superfamily member 16 [K02583]
- ngfrb (129854653): tumor necrosis factor receptor superfamily member 16 [K02583]
- 129816263: acetylcholine receptor subunit alpha-like [K04803]
- 129831957: neural cell adhesion molecule 1-like isoform X1 [K06491]
- 129840288: neural cell adhesion molecule 2-like [K06491]
- 129835292: nectin-4-like [K06593]

This pathway is Virion - Ebolavirus, Lyssavirus and Morbillivirus - Salvelinus fontinalis (brook trout).
KEGG pathway sfon03265
Class: Genetic Information Processing > Information processing in viruses
